Cyanoamino acid metabolism - Kluyveromyces marxianus
KEGG pathway kmx00460
Organism: Kluyveromyces marxianus (Eukaryotes > Fungi > Ascomycetes > Saccharomycetes)
Projected from a reference pathway through KEGG orthologs, so not all of it need apply to this organism.
Class: Metabolism > Metabolism of other amino acids

[Reactions]
* L-Asparagine => L-Aspartate. L-Asparagine + H2O <=> L-Aspartate + Ammonia (R00485, EC 3.5.1.1). Catalysed by L-asparaginase: ASP1 (KLMA_50345).
* 3-Cyano-L-alanine => gamma-Glutamyl-beta-cyanoalanine. 3-Cyano-L-alanine + L-Glutamate <=> gamma-Glutamyl-beta-cyanoalanine + H2O (R03970, EC 2.3.2.2). Catalysed by gamma-glutamyltranspeptidase / glutathione hydrolase: ECM38 (KLMA_10231).
* 3-Aminopropiononitrile => gamma-Glutamyl-beta-aminopropiononitrile. 3-Aminopropiononitrile + L-Glutamate <=> gamma-Glutamyl-beta-aminopropiononitrile + H2O (R03971, EC 2.3.2.2). Catalysed by gamma-glutamyltranspeptidase / glutathione hydrolase: ECM38.
* Dhurrin => (S)-4-Hydroxymandelonitrile. Dhurrin + H2O <=> (S)-4-Hydroxymandelonitrile + beta-D-Glucose (R10035, EC 3.2.1.21). Catalysed by beta-glucosidase: KLMA_30011.
* Glycine <=> L-Serine. 5,10-Methylenetetrahydrofolate + Glycine + H2O <=> Tetrahydrofolate + L-Serine (R00945, EC 2.1.2.1). Catalysed by glycine hydroxymethyltransferase: SHM2 (KLMA_20305), SHM1 (KLMA_50050).
* Prunasin => Mandelonitrile. Prunasin + H2O <=> Mandelonitrile + D-Glucose (R02558, EC 3.2.1.21). Catalysed by beta-glucosidase: KLMA_30011.
* Amygdalin => Prunasin. Prunasin + D-Glucose <=> Amygdalin + H2O (R02985, EC 3.2.1.21). Catalysed by beta-glucosidase: KLMA_30011.
* Lotaustralin => (2R)-2-Hydroxy-2-methylbutanenitrile. Lotaustralin + H2O <=> (2R)-2-Hydroxy-2-methylbutanenitrile + beta-D-Glucose (R10039, EC 3.2.1.21). Catalysed by beta-glucosidase: KLMA_30011.
* Linamarin => Acetone cyanohydrin. Linamarin + H2O <=> Acetone cyanohydrin + beta-D-Glucose (R10040, EC 3.2.1.21). Catalysed by beta-glucosidase: KLMA_30011.
